Organism: Catharus fuscescens. Proteins placed by automatic annotation (unreviewed entries).

Sub-pathway: (S)-lactate from pyruvate
Step 1 of 1: L-lactate dehydrogenase (EC 1.1.1.27). Genes: Ldhb (CATFUS_R10619, A0A7L2CWZ0), Ldha (CATFUS_R08510, A0A7L2DFI4)
  (S)-lactate + NAD(+) = pyruvate + NADH + H(+) [RHEA:23444]

Pathway: pyruvate fermentation to lactate (fermentation) in Catharus fuscescens.
